A KEGG organism pathway
Organism: Biomphalaria glabrata (bloodfluke planorb) (Eukaryotes > Animals > other Protostomes > Mollusks)
The steps and any description are KEGG's general ones. This genome's genes are matched to them by orthology.
Only part of this genome's gene assignments is listed here.

Interactions and regulation (reference wiring, genes placed by orthology):
- Key: -> activation, -| inhibition, => induced expression, =| repressed expression, --- binding, -+- dissociation, ..> indirect effect, -/- lost interaction, ... state change.
- the complex of 106077293 [EEA1] + 106063407 [RAB5B]/106066504 [RAB5C]/106073645 [RAB5C] --- 106079911 [PIK3C3]
- the complex of 106055422 [DYNC1H]/106055073 [DYNC1I]/106061752 [DYNC1LI] + 106052316 [RAB7A] --- the complex of 106059832 [TUBA] group (106059832 [TUBA], 106059833 [TUBA], 106060398 [TUBA], 106061376 [TUBA], 106062690 [TUBA], 106062771 [TUBA], 106069294 [TUBA], 106069694 [TUBA], 106072281 [TUBA], 106074777 [TUBA], 106074972 [TUBA], 106078495 [TUBA], 106079074 [TUBA]) + 106050275 [TUBB] group (106050275 [TUBB], 106062046 [TUBB], 106068280 [TUBB], 106068783 [TUBB], 106069797 [TUBB], 106069910 [TUBB], 106079348 [TUBB], 106080003 [TUBB], 106080335 [TUBB])
- 106059832 [TUBA] group --- 106050275 [TUBB] group

Genes:
- 106079911: phosphatidylinositol 3-kinase [K00914; EC 2.7.1.137]
- 106067597: phosphatidylinositol-4,5-bisphosphate 3-kinase catalytic subunit alpha/beta/delta [K00922; EC 2.7.1.153]
- 106075289: phosphatidylinositol-4,5-bisphosphate 3-kinase catalytic subunit alpha/beta/delta [K00922; EC 2.7.1.153]
- 106056056: alkaline phosphatase-like [K01077; EC 3.1.3.1]
- 106056081: alkaline phosphatase, tissue-nonspecific isozyme-like [K01077; EC 3.1.3.1]
- 106056082: alkaline phosphatase, tissue-nonspecific isozyme-like [K01077; EC 3.1.3.1]
- 106057433: alkaline phosphatase-like [K01077; EC 3.1.3.1]
- 106062023: alkaline phosphatase-like [K01077; EC 3.1.3.1]
- 106077359: alkaline phosphatase, tissue-nonspecific isozyme-like [K01077; EC 3.1.3.1]
- 106052689: cathepsin B-like [K01363; EC 3.4.22.1]
- 106062216: cathepsin B-like [K01363; EC 3.4.22.1]
- 106054857: cathepsin L1-like [K01365; EC 3.4.22.15]
- 106074633: LOW QUALITY PROTEIN: lysosomal aspartic protease-like [K01379; EC 3.4.23.5]
- 106060190: LOW QUALITY PROTEIN: dynamin-1-like [K01528; EC 3.6.5.5]
- 106064019: V-type proton ATPase subunit H-like [K02144]
- 106070709: V-type H+-transporting ATPase subunit A [K02145; EC 7.1.2.2]
- 106079528: V-type H+-transporting ATPase subunit d [K02146]
- 106072035: V-type proton ATPase subunit B [K02147]
- 106065507: V-type H+-transporting ATPase subunit C [K02148]
- 106080240: V-type H+-transporting ATPase subunit D [K02149]
- 106071441: V-type H+-transporting ATPase subunit E [K02150]
- 106054837: V-type H+-transporting ATPase subunit F [K02151]
- 106059384: V-type H+-transporting ATPase subunit G [K02152]
- 106074896: V-type H+-transporting ATPase subunit e [K02153]
- 106051824: V-type proton ATPase 116 kDa subunit a isoform 1-like [K02154]
- 106057050: V-type proton ATPase 116 kDa subunit a isoform 1-like isoform X1 [K02154]
- 106057076: LOW QUALITY PROTEIN: V-type proton ATPase 116 kDa subunit a isoform 1-like [K02154]
- 106064384: V-type H+-transporting ATPase 16kDa proteolipid subunit [K02155]
- 106064965: phosphoinositide-3-kinase regulatory subunit alpha/beta/delta [K02649]
- 106060263: V-type H+-transporting ATPase 21kDa proteolipid subunit [K03661]
- 106077897: V-type H+-transporting ATPase S1 subunit [K03662]
- 106077492: mannose-binding lectin [K03991]
- 106055750: ras-related C3 botulinum toxin substrate 1-like [K04392]
- 106063738: cdc42 homolog [K04392]
- 106066573: ras-related protein Rac1-like [K04392]
- 106073682: ras-related C3 botulinum toxin substrate 1 [K04392]
- 106077529: ras-related C3 botulinum toxin substrate 1-like [K04392]
- 106072715: dynactin subunit 1-like [K04648]
- 106069504: cartilage oligomeric matrix protein-like [K04659]
- 106055736: actin-3-like [K05692]
- 106057302: actin-2-like [K05692]
- 106058166: actin, adductor muscle [K05692]
- 106058895: actin, adductor muscle-like [K05692]
- 106059444: actin-85C-like isoform X1 [K05692]
- 106068937: actin, cytoplasmic-like [K05692]
- 106068952: actin-2-like [K05692]
- 106068953: actin, cytoplasmic-like [K05692]
- 106062969: integrin beta-PS-like [K05719]
- 106057675: spleen tyrosine kinase [K05855; EC 2.7.10.2]
- 106061853: lysosome membrane protein 2-like [K06259]
- 106075755: integrin beta-1-like [K06464]
- 106055214: uncharacterized protein LOC106055214 isoform X1 [K06497]
- 106057262: CD63 antigen-like [K06497]
- 106067748: tetraspanin-9-like [K06497]
- 106071835: lysosome-associated membrane glycoprotein 2-like isoform X1 [K06528]
- 106051837: macrophage mannose receptor 1-like [K06560]
- 106063138: uncharacterized protein LOC106063138 [K06560]
- 106071169: macrophage mannose receptor 1-like [K06560]
- 106062767: C-type lectin domain family 4 member E-like [K06563]
- 106069404: uncharacterized protein LOC106069404 [K06563]
- 106059832: tubulin alpha-1D chain-like [K07374]
- 106059833: tubulin alpha-1 chain-like [K07374]
- 106060398: tubulin alpha-2\/alpha-4 chain-like [K07374]
- 106061376: tubulin alpha-3 chain-like isoform X1 [K07374]
- 106062690: uncharacterized protein LOC106062690 [K07374]
- 106062771: tubulin alpha chain-like [K07374]
- 106069294: tubulin alpha-8 chain-like isoform X1 [K07374]
- 106069694: tubulin alpha-1 chain [K07374]
- 106072281: tubulin alpha-1 chain-like [K07374]
- 106074777: tubulin alpha-1A chain-like [K07374]
- 106074972: tubulin alpha-1A chain-like [K07374]
- 106078495: tubulin alpha-1A chain-like [K07374]
- 106079074: tubulin alpha-3 chain-like [K07374]
- 106050275: tubulin beta-2 chain-like [K07375]
- 106062046: uncharacterized protein LOC106062046 [K07375]
- 106068280: tubulin beta-4B chain-like [K07375]
- 106068783: tubulin beta chain-like [K07375]
- 106069797: tubulin beta-4 chain [K07375]
- 106069910: tubulin beta-4B chain-like [K07375]
- 106079348: tubulin beta-4B chain-like [K07375]
- 106080003: tubulin beta-4B chain-like [K07375]
- 106080335: tubulin beta-4B chain-like [K07375]
- 106051224: Ras-related protein Rab-27A [K07885]
- 106063407: ras-related protein Rab-5B-like [K07888]
- 106066504: ras-related protein Rab-5C-like [K07889]
- 106073645: ras-related protein Rab-5C-like [K07889]
- 106052316: ras-related protein Rab-7a-like [K07897; EC 3.6.5.2]
- 106074408: cytochrome b-245, alpha polypeptide [K08009]
- 106074995: calnexin [K08054]
- 106061532: calreticulin [K08057]
- 106065886: phosphoinositide-3-kinase, regulatory subunit 4 [K08333; EC 2.7.11.1]
- 106075391: beclin [K08334]
- 106074104: ubiquitin-like protein ATG12 [K08336]
- 106068070: ubiquitin-like modifier-activating enzyme ATG7 [K08337]
- 106064555: autophagy-related protein 5 [K08339]
- 106078713: gamma-aminobutyric acid receptor-associated protein [K08341]
- 106056397: ubiquitin-like-conjugating enzyme ATG3 [K08343]
- 106061440: syntaxin-7-like [K08488]
- 106052343: syntaxin 18 [K08492]
- 106054398: vesicle-associated membrane protein 7-like [K08515]
- 106067518: vesicle-associated membrane protein 7-like [K08515]
- 106075390: protein transport protein SEC61 subunit beta [K09481]
- 106051106: cation-dependent mannose-6-phosphate receptor-like [K10089]
- 106052676: cation-dependent mannose-6-phosphate receptor-like isoform X1 [K10089]
- 106078491: uncharacterized protein LOC106078491 isoform X1 [K10089]
- 106057371: ficolin-2-like [K10104]
- 106071708: microfibril-associated glycoprotein 4-like [K10104]
- 106055422: cytoplasmic dynein 1 heavy chain 1-like isoform X1 [K10413]
- 106055073: LOW QUALITY PROTEIN: cytoplasmic dynein 1 intermediate chain 2-like [K10415]
- 106061752: cytoplasmic dynein 1 light intermediate chain 2-like isoform X1 [K10416]
- 106055344: cytoplasmic dynein 2 light intermediate chain 1-like [K10417]
- 106076533: dynein light chain LC8-type [K10418]
- 106068300: dynein light chain roadblock-type [K10419]
- 106068649: dynein light chain roadblock-type [K10419]
- 106074661: dynein light chain roadblock-type [K10419]
- 106076485: dynein light chain roadblock-type [K10419]
- 106064579: dynein light chain Tctex-type 1/3 [K10420]
- 106078650: dynactin subunit 2-like [K10424]
- 106068543: dynactin subunit 3-like isoform X1 [K10425]
- 106070689: dynactin subunit 4-like [K10426]
- 106050845: dynactin subunit 5-like [K10427]
- 106057181: dynactin subunit 6-like [K10428]
- 106067017: microtubule-associated protein 1 light chain [K10435]
- 106065603: peroxidase-like [K10789; EC 1.11.2.2]
- 106056540: protein transport protein SEC61 subunit alpha [K10956]
- 106065411: hepatocyte growth factor-regulated tyrosine kinase substrate [K12182]
- 106077293: early endosome antigen 1 [K12478]
- 106065404: vesicle-associated membrane protein 3 [K13505]
- 106064988: syntaxin-7-like isoform X1 [K13813]
- 106062751: scavenger receptor class B member 1-like [K13885]
- 106054295: beta-centractin [K16575]
- 106055348: actin-related protein 10-like [K16576]
- 106051381: autophagy-related protein 16-1 [K17890]
- 106055641: run domain Beclin-1 interacting and cysteine-rich containing protein [K19330]
- 106064044: Rab5 GDP/GTP exchange factor [K20131]
- 106056289: oxysterol-binding protein-related protein 1/2 [K20174]
- 106069221: vacuolar protein sorting-associated protein 11 [K20179]
- 106057736: vacuolar protein sorting-associated protein 16 [K20180]
- 106054438: vacuolar protein sorting-associated protein 18 [K20181]
- 106069917: vacuolar protein sorting-associated protein 33A [K20182]
- 106057217: Vam6/Vps39-like protein vacuolar protein sorting-associated protein 39 [K20183]
- 106079115: vacuolar protein sorting-associated protein 41 [K20184]
- 106078961: vacuolar fusion protein MON1 [K20195]
- 106071703: UV radiation resistance-associated gene protein [K21249]
- 106080053: NADPH oxidase 2 [K21421; EC 1.-.-.-]
- 106069913: vacuolar fusion protein CCZ1, animal type [K27045]

Name of this pathway: Phagosome - Biomphalaria glabrata (bloodfluke planorb)
KEGG pathway bgt04145
Class: Cellular Processes > Transport and catabolism

Phagocytosis is the process of taking in relatively large particles by a cell, and is a central mechanism in the tissue remodeling, inflammation, and defense against infectious agents. A phagosome is formed when the specific receptors on the phagocyte surface recognize ligands on the particle surface. After formation, nascent phagosomes progressively acquire digestive characteristics. This maturation of phagosomes involves regulated interaction with the other membrane organelles, including recycling endosomes, late endosomes and lysosomes. The fusion of phagosomes and lysosomes releases toxic products that kill most bacteria and degrade them into fragments. However, some bacteria have strategies to escape the bactericidal mechanisms associated with phagocytosis and survive within host phagocytes.
